Organism: Digitaria exilis
Source: MapMan bin assignment (PLAZA 5.0)

Large subunit delta (1):
Dexi5A01G0029530

Large subunit beta (2):
Dexi5B01G0039950, DexiUA01G0013380

Medium subunit mu (2):
Dexi3B01G0026180, Dexi3A01G0025490

MapMan bin: Vesicle trafficking > post-Golgi trafficking > clathrin coated vesicle (CCV) machinery > AP-3 cargo adaptor complex
Identifier: 22.3.1.4
Parent bin: Vesicle trafficking > post-Golgi trafficking > clathrin coated vesicle (CCV) machinery
Child terms with annotated genes: Vesicle trafficking > post-Golgi trafficking > clathrin coated vesicle (CCV) machinery > AP-3 cargo adaptor complex > large subunit delta (AP3D) (1); Vesicle trafficking > post-Golgi trafficking > clathrin coated vesicle (CCV) machinery > AP-3 cargo adaptor complex > large subunit beta (AP3B) (2); Vesicle trafficking > post-Golgi trafficking > clathrin coated vesicle (CCV) machinery > AP-3 cargo adaptor complex > medium subunit mu (AP3M) (2)
